# DCAR_019444 targets

Organism: Daucus carota
Source: PlantRegMap
Method: promoter scan with the factor's binding motif, no further support

Genes with the motif in their promoter (707):
DCAR_014536, DCAR_013453, DCAR_005993, DCAR_008292, DCAR_017899, DCAR_008152, DCAR_017782, DCAR_028214, DCAR_012625, DCAR_000518, DCAR_014918, DCAR_007561, DCAR_016520, DCAR_024270, DCAR_017181, DCAR_024779, DCAR_004844, DCAR_023840, DCAR_020039, DCAR_003343, DCAR_009768, DCAR_021392, DCAR_025146, DCAR_006428, DCAR_024712,
DCAR_029587, DCAR_025519, DCAR_005977, DCAR_013180, DCAR_022491, DCAR_028467, DCAR_007131, DCAR_006721, DCAR_027193, DCAR_025505, DCAR_025915, DCAR_008388, DCAR_011020, DCAR_010658, DCAR_017744, DCAR_026103, DCAR_017848, DCAR_029683, DCAR_025569, DCAR_012886, DCAR_007710, DCAR_001670, DCAR_007100, DCAR_012705, DCAR_021102,
DCAR_011658, DCAR_014480, DCAR_023560, DCAR_022853, DCAR_022952, DCAR_013327, DCAR_021537, DCAR_008364, DCAR_005610, DCAR_024863, DCAR_018790, DCAR_022537, DCAR_006811, DCAR_015356, DCAR_014481, DCAR_031575, DCAR_004512, DCAR_010551, DCAR_020851, DCAR_026953, DCAR_003256, DCAR_024355, DCAR_012017, DCAR_019190, DCAR_026318,
DCAR_029411, DCAR_016214, DCAR_023861, DCAR_012985, DCAR_000656, DCAR_030814, DCAR_009274, DCAR_025568, DCAR_010842, DCAR_017614, DCAR_029280, DCAR_010022, DCAR_020852, DCAR_018692, DCAR_009671, DCAR_016386, DCAR_028917, DCAR_031083, DCAR_003980, DCAR_007367, DCAR_014919, DCAR_002724, DCAR_019055, DCAR_020337, DCAR_018212,
DCAR_026123, DCAR_021506, DCAR_001419, DCAR_023424, DCAR_019670, DCAR_003777, DCAR_002530, DCAR_030144, DCAR_010720, DCAR_014200, DCAR_015909, DCAR_013424, DCAR_031316, DCAR_015396, DCAR_011738, DCAR_002413, DCAR_008600, DCAR_013363, DCAR_012863, DCAR_012450, DCAR_013322, DCAR_012831, DCAR_024268, DCAR_008566, DCAR_012099,
DCAR_032285, DCAR_017666, DCAR_021675, DCAR_005482, DCAR_015389, DCAR_027761, DCAR_016039, DCAR_010537, DCAR_019825, DCAR_028437, DCAR_012561, DCAR_021700, DCAR_015397, DCAR_009275, DCAR_023995, DCAR_031549, DCAR_027124, DCAR_006550, DCAR_003522, DCAR_011486, DCAR_031818, DCAR_002737, DCAR_004802, DCAR_025870, DCAR_011228,
DCAR_027399, DCAR_007538, DCAR_001759, DCAR_008804, DCAR_024063, DCAR_027958, DCAR_022413, DCAR_008832, DCAR_009058, DCAR_002278, DCAR_030305, DCAR_004382, DCAR_011768, DCAR_022456, DCAR_010090, DCAR_022766, DCAR_000278, DCAR_031127, DCAR_014655, DCAR_019891, DCAR_000631, DCAR_024894, DCAR_002634, DCAR_006496, DCAR_008124,
DCAR_009346, DCAR_012790, DCAR_029848, DCAR_021944, DCAR_012606, DCAR_030357, DCAR_004261, DCAR_008598, DCAR_032212, DCAR_016311, DCAR_013660, DCAR_024998, DCAR_021282, DCAR_019262, DCAR_004734, DCAR_020019, DCAR_003796, DCAR_006649, DCAR_030035, DCAR_014095, DCAR_003623, DCAR_013826, DCAR_011453, DCAR_025427, DCAR_020206,
DCAR_018052, DCAR_031863, DCAR_009496, DCAR_029177, DCAR_009633, DCAR_004311, DCAR_025176, DCAR_011235, DCAR_005509, DCAR_015073, DCAR_013321, DCAR_013471, DCAR_022191, DCAR_015567, DCAR_020070, DCAR_026330, DCAR_031346, DCAR_000980, DCAR_015416, DCAR_013875, DCAR_016476, DCAR_031180, DCAR_016702, DCAR_026481, DCAR_008883,
DCAR_021555, DCAR_020511, DCAR_026412, DCAR_006415, DCAR_024078, DCAR_029907, DCAR_007770, DCAR_016947, DCAR_019369, DCAR_014855, DCAR_026064, DCAR_009689, DCAR_006477, DCAR_020900, DCAR_020208, DCAR_000582, DCAR_026861, DCAR_023359, DCAR_009659, DCAR_026610, DCAR_025067, DCAR_000850, DCAR_017724, DCAR_016519, DCAR_015654,
DCAR_021152, DCAR_025448, DCAR_023831, DCAR_000742, DCAR_030362, DCAR_031480, DCAR_017748, DCAR_025737, DCAR_028395, DCAR_022861, DCAR_020028, DCAR_027291, DCAR_013557, DCAR_016517, DCAR_017066, DCAR_006696, DCAR_011522, DCAR_005986, DCAR_024269, DCAR_006823, DCAR_022166, DCAR_011089, DCAR_013229, DCAR_001761, DCAR_017533,
DCAR_016414, DCAR_019637, DCAR_021389, DCAR_019981, DCAR_011765, DCAR_029402, DCAR_021280, DCAR_002662, DCAR_006667, DCAR_001764, DCAR_015367, DCAR_026845, DCAR_009266, DCAR_024302, DCAR_001351, DCAR_010518, DCAR_020324, DCAR_015504, DCAR_012903, DCAR_008045, DCAR_019873, DCAR_007158, DCAR_022506, DCAR_014250, DCAR_003076,
DCAR_000310, DCAR_008522, DCAR_012623, DCAR_025327, DCAR_016034, DCAR_024945, DCAR_003744, DCAR_032363, DCAR_028308, DCAR_009670, DCAR_008710, DCAR_026612, DCAR_011766, DCAR_000868, DCAR_011370, DCAR_026723, DCAR_014097, DCAR_000581, DCAR_020751, DCAR_000527, DCAR_013806, DCAR_008753, DCAR_028330, DCAR_013256, DCAR_027815,
DCAR_026899, DCAR_013693, DCAR_002370, DCAR_015876, DCAR_006825, DCAR_018492, DCAR_012773, DCAR_002014, DCAR_008410, DCAR_017536, DCAR_005641, DCAR_022111, DCAR_014916, DCAR_024139, DCAR_009330, DCAR_002283, DCAR_000940, DCAR_027545, DCAR_026594, DCAR_031695, DCAR_001473, DCAR_024455, DCAR_009848, DCAR_020681, DCAR_023147,
DCAR_005497, DCAR_021521, DCAR_022379, DCAR_011811, DCAR_021716, DCAR_010045, DCAR_002052, DCAR_007064, DCAR_027859, DCAR_016541, DCAR_008293, DCAR_027781, DCAR_017758, DCAR_008918, DCAR_008952, DCAR_015824, DCAR_020743, DCAR_009841, DCAR_001853, DCAR_017036, DCAR_011672, DCAR_003389, DCAR_014825, DCAR_022133, DCAR_020807,
DCAR_025216, DCAR_020774, DCAR_014043, DCAR_013128, DCAR_029972, DCAR_018690, DCAR_026547, DCAR_009099, DCAR_004342, DCAR_023029, DCAR_020589, DCAR_031110, DCAR_003175, DCAR_014813, DCAR_003881, DCAR_028304, DCAR_012818, DCAR_015228, DCAR_013780, DCAR_028186, DCAR_008980, DCAR_007003, DCAR_003035, DCAR_007661, DCAR_014168,
DCAR_008825, DCAR_012741, DCAR_008223, DCAR_030189, DCAR_012636, DCAR_013257, DCAR_016860, DCAR_014117, DCAR_010545, DCAR_016098, DCAR_007435, DCAR_011514, DCAR_029008, DCAR_024718, DCAR_016820, DCAR_023605, DCAR_014639, DCAR_014785, DCAR_016411, DCAR_029652, DCAR_012532, DCAR_022041, DCAR_004056, DCAR_021858, DCAR_027034,
DCAR_023559, DCAR_019313, DCAR_002644, DCAR_030768, DCAR_017269, DCAR_007673, DCAR_018321, DCAR_015025, DCAR_010684, DCAR_025085, DCAR_010521, DCAR_016330, DCAR_017228, DCAR_025045, DCAR_016858, DCAR_014396, DCAR_030956, DCAR_018539, DCAR_020396, DCAR_000185, DCAR_017166, DCAR_003774, DCAR_014540, DCAR_004297, DCAR_024165,
DCAR_000998, DCAR_012112, DCAR_018575, DCAR_017771, DCAR_013805, DCAR_005935, DCAR_021106, DCAR_002529, DCAR_007645, DCAR_015196, DCAR_020271, DCAR_008920, DCAR_003916, DCAR_014843, DCAR_028322, DCAR_027779, DCAR_011717, DCAR_007825, DCAR_012967, DCAR_001483, DCAR_004876, DCAR_031995, DCAR_010619, DCAR_010432, DCAR_022700,
DCAR_010512, DCAR_001418, DCAR_007084, DCAR_002066, DCAR_024296, DCAR_028118, DCAR_031897, DCAR_000433, DCAR_026259, DCAR_030430, DCAR_017212, DCAR_002059, DCAR_009652, DCAR_008272, DCAR_001653, DCAR_030730, DCAR_010958, DCAR_004625, DCAR_027391, DCAR_015657, DCAR_013778, DCAR_016760, DCAR_029366, DCAR_031715, DCAR_014840,
DCAR_008190, DCAR_016506, DCAR_006807, DCAR_022508, DCAR_025884, DCAR_002022, DCAR_021291, DCAR_009167, DCAR_012974, DCAR_002345, DCAR_001253, DCAR_011227, DCAR_026029, DCAR_008424, DCAR_020245, DCAR_008101, DCAR_022571, DCAR_019194, DCAR_029052, DCAR_009243, DCAR_015671, DCAR_005938, DCAR_008475, DCAR_009448, DCAR_007957,
DCAR_010663, DCAR_002382, DCAR_024650, DCAR_015689, DCAR_018718, DCAR_023363, DCAR_007536, DCAR_019372, DCAR_019503, DCAR_018999, DCAR_008837, DCAR_000388, DCAR_005006, DCAR_009599, DCAR_008288, DCAR_008271, DCAR_020282, DCAR_016031, DCAR_028635, DCAR_021209, DCAR_003981, DCAR_030626, DCAR_010522, DCAR_022572, DCAR_023511,
DCAR_013464, DCAR_022753, DCAR_005994, DCAR_002850, DCAR_017978, DCAR_000787, DCAR_012322, DCAR_013274, DCAR_014275, DCAR_002701, DCAR_015213, DCAR_006609, DCAR_025000, DCAR_017358, DCAR_018252, DCAR_010856, DCAR_005736, DCAR_005318, DCAR_000960, DCAR_027316, DCAR_028899, DCAR_016674, DCAR_011739, DCAR_008395, DCAR_014988,
DCAR_022624, DCAR_007816, DCAR_000579, DCAR_016326, DCAR_014726, DCAR_018216, DCAR_023606, DCAR_031974, DCAR_004226, DCAR_030145, DCAR_011448, DCAR_013245, DCAR_027544, DCAR_025083, DCAR_017531, DCAR_013271, DCAR_001882, DCAR_025842, DCAR_002647, DCAR_005271, DCAR_018804, DCAR_001929, DCAR_004463, DCAR_004573, DCAR_007436,
DCAR_029911, DCAR_002131, DCAR_019755, DCAR_021000, DCAR_009127, DCAR_003644, DCAR_011157, DCAR_018232, DCAR_002148, DCAR_018037, DCAR_000682, DCAR_021065, DCAR_008463, DCAR_010228, DCAR_002525, DCAR_003983, DCAR_030331, DCAR_007747, DCAR_008835, DCAR_021108, DCAR_018925, DCAR_031053, DCAR_008833, DCAR_032004, DCAR_002960,
DCAR_001704, DCAR_005827, DCAR_026268, DCAR_024220, DCAR_022683, DCAR_018186, DCAR_018676, DCAR_020889, DCAR_016514, DCAR_022498, DCAR_021369, DCAR_027045, DCAR_025086, DCAR_009575, DCAR_020788, DCAR_006847, DCAR_004999, DCAR_007162, DCAR_029279, DCAR_018282, DCAR_023529, DCAR_003373, DCAR_009431, DCAR_032088, DCAR_009138,
DCAR_031868, DCAR_009038, DCAR_008462, DCAR_006810, DCAR_004749, DCAR_027451, DCAR_008803, DCAR_019001, DCAR_031727, DCAR_014911, DCAR_007486, DCAR_020903, DCAR_015481, DCAR_019359, DCAR_016920, DCAR_021076, DCAR_020061, DCAR_022114, DCAR_007318, DCAR_013665, DCAR_009506, DCAR_013073, DCAR_027575, DCAR_011960, DCAR_012926,
DCAR_029742, DCAR_028787, DCAR_000985, DCAR_022234, DCAR_012248, DCAR_026807, DCAR_025084, DCAR_019423, DCAR_017065, DCAR_018072, DCAR_019778, DCAR_010996, DCAR_012979, DCAR_027790, DCAR_019975, DCAR_002149, DCAR_005980, DCAR_027289, DCAR_016938, DCAR_010300, DCAR_003808, DCAR_018181, DCAR_029933, DCAR_003593, DCAR_009917,
DCAR_004151, DCAR_013132, DCAR_005850, DCAR_019270, DCAR_020288, DCAR_003870, DCAR_032294
